Organism: Mus musculus (translated from human by orthology)
Evidence: text mining, prediction, high-throughput screens or automatic expansion of pathway diagrams; not curated as such by hand

Text-mined or predicted regulation:
- Calm1 (Calmodulin-1) acts on [this gene product] [REACH; PMID 11702783, 23543364]
- Egf (Pro-epidermal growth factor) acts on [this gene product] [BEL-Large-Corpus, Sparser; PMID 17081983, 25725291]
- Casp3 (Caspase-3) acts on [this gene product] [REACH; PMID 19960371]
- Ins1 (Insulin-1) acts on [this gene product] [Sparser; PMID 25725291]
- Ins2 (Insulin-2) acts on [this gene product] [Sparser; PMID 25725291]
- Signalling regulators without a cited paper, each acts on [this gene product]: Camk4 [PhosphoNetworks]
- Jun (Transcription factor Jun) induces transcription of [this gene product] [ExTRI; PMID 23105093]
- Transcription factors without a cited paper, each regulates transcription of [this gene product]: Egr1 [PAZAR, DoRothEA confidence D]; Spi1 [ENCODE-proximal]
- Phosphorylation at Ser25 by Camk4 [PhosphoNetworks]
- Phosphorylation at Ser104 by Calm1 [REACH; PMID 11702783, 23543364]; Camk2g [Sparser; PMID 20032303]; Camk4 [PhosphoNetworks]
- Phosphorylation at Ser116 by Egf [BEL-Large-Corpus, Sparser; PMID 17081983, 25725291]; Calm1 [REACH; PMID 11702783, 23543364]; Casp3 [REACH; PMID 19960371]; Ins1 [Sparser; PMID 25725291]; Ins2 [Sparser; PMID 25725291]; Rps6ka3 [KEA; PMID 17570479]

Target: Pea15
Identifier: Q62048
Protein name: Astrocytic phosphoprotein PEA-15